Guanine degradation in Shewanella algae

Class: Purine metabolism. Proteins placed by automatic annotation (unreviewed entries).

Other members. Genes: NCTC10738_00138 (A0A379YLB9)
